LPS lipid A biosynthesis in Campylobacter rectus RM3267

Class: Bacterial outer membrane biogenesis. Proteins placed by automatic annotation (unreviewed entries).

Member: UDP-N-acetylglucosamine diphosphorylase (EC 2.7.7.23); glucosamine-1-phosphate N-acetyltransferase (EC 2.3.1.157). Genes: glmU (CAMRE0001_1003, B9D2Q8)
  N-acetyl-alpha-D-glucosamine 1-phosphate + UTP + H(+) = UDP-N-acetyl-alpha-D-glucosamine + diphosphate [RHEA:13509]
  alpha-D-glucosamine 1-phosphate + acetyl-CoA = N-acetyl-alpha-D-glucosamine 1-phosphate + CoA + H(+) [RHEA:13725]
Member: UDP-3-O-(3-hydroxymyristoyl)glucosamine N-acyltransferase (EC 2.3.1.191). Genes: lpxD (CAMRE0001_2963, B9D616)
  a UDP-3-O-[(3R)-3-hydroxyacyl]-alpha-D-glucosamine + a (3R)-hydroxyacyl-[ACP] = a UDP-2-N,3-O-bis[(3R)-3-hydroxyacyl]-alpha-D-glucosamine + holo-[ACP] + H(+) [RHEA:53836]
